A KEGG organism pathway
Organism: Paenibacillus bovis (Prokaryotes > Bacteria > Bacilli > Paenibacillus)
Genes are placed on KEGG's reference pathway by orthology. The organism may not use every step.

## Reaction sequence 1 (genes listed for only part of it)
(1) L-Aspartate => Iminoaspartate. Reaction R00481 or R07410 or R07407. No gene is listed for this step.
(2) Iminoaspartate => Quinolinate. Quinolinate + 2 H2O + Orthophosphate <=> Iminoaspartate + Glycerone phosphate (R04292, EC 2.5.1.72). Catalysed by quinolinate synthase: AR543_03115.
(3) Quinolinate => Nicotinate D-ribonucleotide. Nicotinate D-ribonucleotide + Diphosphate + CO2 <=> Quinolinate + 5-Phospho-alpha-D-ribose 1-diphosphate (R03348, EC 2.4.2.19). Catalysed by nicotinate-nucleotide pyrophosphorylase (carboxylating): AR543_03125.
(4) Nicotinate D-ribonucleotide <=> Deamino-NAD+. ATP + Nicotinate D-ribonucleotide <=> Diphosphate + Deamino-NAD+ (R03005, EC 2.7.7.18). Catalysed by nicotinate-nucleotide adenylyltransferase: AR543_18360.
(5) Deamino-NAD+ => NAD+. ATP + Deamino-NAD+ + Ammonia <=> AMP + Diphosphate + NAD+ (R00189, EC 6.3.1.5). Catalysed by NAD+ synthase: AR543_05365.

## Further reactions
  Nicotinate D-ribonucleotide <=> Nicotinate. Nicotinate D-ribonucleotide + Diphosphate + ADP + Orthophosphate <=> Nicotinate + 5-Phospho-alpha-D-ribose 1-diphosphate + ATP + H2O + H+ (R01724, EC 6.3.4.21). Catalysed by nicotinate phosphoribosyltransferase: AR543_11635.
  Nicotinate D-ribonucleotide => Nicotinate D-ribonucleoside. Nicotinate D-ribonucleotide + H2O <=> Nicotinate D-ribonucleoside + Orthophosphate (R03346, EC 3.1.3.5). Catalysed by 5'-nucleotidase: AR543_09780; 5'-nucleotidase / UDP-sugar diphosphatase: AR543_08185.
  Nicotinate D-ribonucleoside <=> Nicotinate. Nicotinate D-ribonucleoside + Orthophosphate <=> Nicotinate + alpha-D-Ribose 1-phosphate + H+ (R02295, EC 2.4.2.1). Catalysed by purine-nucleoside phosphorylase: AR543_04480, AR543_16805; purine-nucleoside phosphorylase: AR543_12145, AR543_19245.
  Deamino-NAD+ => Nicotinate D-ribonucleotide. Deamino-NAD+ + H2O <=> AMP + Nicotinate D-ribonucleotide (R03004, EC 3.6.1.22). Catalysed by NAD+ diphosphatase: AR543_01960.
  NAD+ => Nicotinamide D-ribonucleotide. NAD+ + H2O <=> AMP + Nicotinamide D-ribonucleotide (R00103, EC 3.6.1.22). Catalysed by NAD+ diphosphatase: AR543_01960.
  Nicotinamide D-ribonucleotide <=> NAD+. ATP + Nicotinamide D-ribonucleotide <=> Diphosphate + NAD+ (R00137, EC 2.7.7.18). Catalysed by nicotinate-nucleotide adenylyltransferase: AR543_18360.
  NAD+ => NADP+. ATP + NAD+ <=> ADP + NADP+ (R00104, EC 2.7.1.23). Catalysed by NAD+ kinase: AR543_20855.
  NAD+ => Nicotinamide. NAD+ + Histone N6-acetyl-L-lysine + H2O <=> Nicotinamide + Histone-L-lysine + O-Acetyl-ADP-ribose + H+ (R10633, EC 2.3.1.286). Catalysed by NAD-dependent protein deacetylase/lipoamidase: AR543_19540.
  NAD+ => Nicotinamide. NAD+ + Protein N6-acetyl-L-lysine + H2O <=> Nicotinamide + Protein lysine + O-Acetyl-ADP-ribose + H+ (R10634, EC 2.3.1.286). Catalysed by NAD-dependent protein deacetylase/lipoamidase: AR543_19540.
  Nicotinamide D-ribonucleotide => Nicotinamide-beta-riboside. Nicotinamide D-ribonucleotide + H2O <=> Nicotinamide-beta-riboside + Orthophosphate (R02323, EC 3.1.3.5). Catalysed by 5'-nucleotidase: AR543_09780; 5'-nucleotidase / UDP-sugar diphosphatase: AR543_08185.
  Nicotinamide-beta-riboside <=> Nicotinamide. Nicotinamide-beta-riboside + Orthophosphate <=> Nicotinamide + alpha-D-Ribose 1-phosphate (R02294, EC 2.4.2.1). Catalysed by purine-nucleoside phosphorylase: AR543_04480, AR543_16805; purine-nucleoside phosphorylase: AR543_12145, AR543_19245.

This pathway is Nicotinate and nicotinamide metabolism - Paenibacillus bovis.
KEGG pathway pbv00760
Class: Metabolism > Metabolism of cofactors and vitamins
